Protein modification > phosphorylation > protein serine/threonine phosphatase superfamily > PPP Fe-Zn-dependent phosphatase families > PP5-class phosphatase
Brassica napus, MapMan bin assignment (PLAZA 5.0)

Identifier: 18.4.25.1.4
Parent bin: Protein modification > phosphorylation > protein serine/threonine phosphatase superfamily > PPP Fe-Zn-dependent phosphatase families

Genes assigned to this bin (4):
- A04p32400
- A05p03220
- C04p03870
- C04p69920
